Fatty acid biosynthesis - Seonamhaeicola sp. S2-3
KEGG pathway seon00061
Organism: Seonamhaeicola sp. S2-3 (Prokaryotes > Bacteria > Bacteroidota > Seonamhaeicola)
The steps and any description are KEGG's general ones. This genome's genes are matched to them by orthology.
Class: Metabolism > Lipid metabolism

Fatty acid biosynthesis, elongation (module M00083, complete in this genome)
Step 1: Acetyl-[acyl-carrier protein] + Malonyl-[acyl-carrier protein] => Acetoacetyl-[acp]. Acetyl-[acyl-carrier protein] + Malonyl-[acyl-carrier protein] <=> Acetoacetyl-[acp] + CO2 + Acyl-carrier protein (R04355, EC 2.3.1.179). Catalysed by 3-oxoacyl-[acyl-carrier-protein] synthase II: BWZ22_06360.
Step 2: Acetoacetyl-[acp] <=> (3R)-3-Hydroxybutanoyl-[acyl-carrier protein]. (3R)-3-Hydroxybutanoyl-[acyl-carrier protein] + NADP+ <=> Acetoacetyl-[acp] + NADPH + H+ (R04533, EC 1.1.1.100). Catalysed by 3-oxoacyl-[acyl-carrier protein] reductase: BWZ22_12855, BWZ22_14575.
Step 3: (3R)-3-Hydroxybutanoyl-[acyl-carrier protein] <=> But-2-enoyl-[acyl-carrier protein]. (3R)-3-Hydroxybutanoyl-[acyl-carrier protein] <=> But-2-enoyl-[acyl-carrier protein] + H2O (R04428, EC 4.2.1.59). Catalysed by UDP-3-O-[3-hydroxymyristoyl] N-acetylglucosamine deacetylase / 3-hydroxyacyl-[acyl-carrier-protein] dehydratase: BWZ22_14600.
Step 4: But-2-enoyl-[acyl-carrier protein] <=> Butyryl-[acp]. Butyryl-[acp] + NAD+ <=> But-2-enoyl-[acyl-carrier protein] + NADH + H+ (R04429, EC 1.3.1.9). Catalysed by enoyl-[acyl-carrier protein] reductase I: BWZ22_00025; enoyl-[acyl-carrier protein] reductase II: BWZ22_00225. Alternatively: Butyryl-[acp] + NADP+ <=> But-2-enoyl-[acyl-carrier protein] + NADPH + H+ (R04430, EC 1.3.1.10). Catalysed by enoyl-[acyl-carrier protein] reductase I: BWZ22_00025.
Step 5: Butyryl-[acp] + Malonyl-[acyl-carrier protein] => 3-Oxohexanoyl-[acp]. Butyryl-[acp] + Malonyl-[acyl-carrier protein] <=> 3-Oxohexanoyl-[acp] + CO2 + Acyl-carrier protein (R04952, EC 2.3.1.179). Catalysed by 3-oxoacyl-[acyl-carrier-protein] synthase II: BWZ22_06360.
Step 6: 3-Oxohexanoyl-[acp] <=> (3R)-3-Hydroxyhexanoyl-[acyl-carrier protein]. (3R)-3-Hydroxyhexanoyl-[acyl-carrier protein] + NADP+ <=> 3-Oxohexanoyl-[acp] + NADPH + H+ (R04953, EC 1.1.1.100). Catalysed by 3-oxoacyl-[acyl-carrier protein] reductase: BWZ22_12855, BWZ22_14575.
Step 7: (3R)-3-Hydroxyhexanoyl-[acyl-carrier protein] <=> trans-Hex-2-enoyl-[acp]. (3R)-3-Hydroxyhexanoyl-[acyl-carrier protein] <=> trans-Hex-2-enoyl-[acp] + H2O (R04954, EC 4.2.1.59). Catalysed by UDP-3-O-[3-hydroxymyristoyl] N-acetylglucosamine deacetylase / 3-hydroxyacyl-[acyl-carrier-protein] dehydratase: BWZ22_14600.
Step 8: trans-Hex-2-enoyl-[acp] <=> Hexanoyl-[acp]. Hexanoyl-[acp] + NAD+ <=> trans-Hex-2-enoyl-[acp] + NADH + H+ (R04955, EC 1.3.1.9). Catalysed by enoyl-[acyl-carrier protein] reductase I: BWZ22_00025; enoyl-[acyl-carrier protein] reductase II: BWZ22_00225. Alternatively: Hexanoyl-[acp] + NADP+ <=> trans-Hex-2-enoyl-[acp] + NADPH + H+ (R04956, EC 1.3.1.10). Catalysed by enoyl-[acyl-carrier protein] reductase I: BWZ22_00025.
Step 9: Hexanoyl-[acp] + Malonyl-[acyl-carrier protein] => 3-Oxooctanoyl-[acp]. Hexanoyl-[acp] + Malonyl-[acyl-carrier protein] <=> 3-Oxooctanoyl-[acp] + CO2 + Acyl-carrier protein (R04957, EC 2.3.1.179). Catalysed by 3-oxoacyl-[acyl-carrier-protein] synthase II: BWZ22_06360.
Step 10: 3-Oxooctanoyl-[acp] <=> (3R)-3-Hydroxyoctanoyl-[acyl-carrier protein]. (3R)-3-Hydroxyoctanoyl-[acyl-carrier protein] + NADP+ <=> 3-Oxooctanoyl-[acp] + NADPH + H+ (R04536, EC 1.1.1.100). Catalysed by 3-oxoacyl-[acyl-carrier protein] reductase: BWZ22_12855, BWZ22_14575.
Step 11: (3R)-3-Hydroxyoctanoyl-[acyl-carrier protein] <=> trans-Oct-2-enoyl-[acp]. (3R)-3-Hydroxyoctanoyl-[acyl-carrier protein] <=> trans-Oct-2-enoyl-[acp] + H2O (R04537, EC 4.2.1.59). Catalysed by UDP-3-O-[3-hydroxymyristoyl] N-acetylglucosamine deacetylase / 3-hydroxyacyl-[acyl-carrier-protein] dehydratase: BWZ22_14600.
Step 12: trans-Oct-2-enoyl-[acp] <=> Octanoyl-[acp]. Octanoyl-[acp] + NAD+ <=> trans-Oct-2-enoyl-[acp] + NADH + H+ (R04958, EC 1.3.1.9). Catalysed by enoyl-[acyl-carrier protein] reductase I: BWZ22_00025; enoyl-[acyl-carrier protein] reductase II: BWZ22_00225. Alternatively: Octanoyl-[acp] + NADP+ <=> trans-Oct-2-enoyl-[acp] + NADPH + H+ (R04959, EC 1.3.1.10). Catalysed by enoyl-[acyl-carrier protein] reductase I: BWZ22_00025.
Step 13: Octanoyl-[acp] + Malonyl-[acyl-carrier protein] => 3-Oxodecanoyl-[acp]. Octanoyl-[acp] + Malonyl-[acyl-carrier protein] <=> 3-Oxodecanoyl-[acp] + CO2 + Acyl-carrier protein (R04960, EC 2.3.1.179). Catalysed by 3-oxoacyl-[acyl-carrier-protein] synthase II: BWZ22_06360.
Step 14: 3-Oxodecanoyl-[acp] <=> (3R)-3-Hydroxydecanoyl-[acyl-carrier protein]. (3R)-3-Hydroxydecanoyl-[acyl-carrier protein] + NADP+ <=> 3-Oxodecanoyl-[acp] + NADPH (R04534, EC 1.1.1.100). Catalysed by 3-oxoacyl-[acyl-carrier protein] reductase: BWZ22_12855, BWZ22_14575.
Step 15: (3R)-3-Hydroxydecanoyl-[acyl-carrier protein] <=> trans-Dec-2-enoyl-[acp]. (3R)-3-Hydroxydecanoyl-[acyl-carrier protein] <=> trans-Dec-2-enoyl-[acp] + H2O (R04535, EC 4.2.1.59). Catalysed by UDP-3-O-[3-hydroxymyristoyl] N-acetylglucosamine deacetylase / 3-hydroxyacyl-[acyl-carrier-protein] dehydratase: BWZ22_14600.
Step 16: trans-Dec-2-enoyl-[acp] <=> Decanoyl-[acp]. Decanoyl-[acp] + NAD+ <=> trans-Dec-2-enoyl-[acp] + NADH + H+ (R04961, EC 1.3.1.9). Catalysed by enoyl-[acyl-carrier protein] reductase I: BWZ22_00025; enoyl-[acyl-carrier protein] reductase II: BWZ22_00225. Alternatively: Decanoyl-[acp] + NADP+ <=> trans-Dec-2-enoyl-[acp] + NADPH + H+ (R04962, EC 1.3.1.10). Catalysed by enoyl-[acyl-carrier protein] reductase I: BWZ22_00025.
Step 17: Decanoyl-[acp] + Malonyl-[acyl-carrier protein] => 3-Oxododecanoyl-[acp]. Decanoyl-[acp] + Malonyl-[acyl-carrier protein] <=> 3-Oxododecanoyl-[acp] + CO2 + Acyl-carrier protein (R04963, EC 2.3.1.179). Catalysed by 3-oxoacyl-[acyl-carrier-protein] synthase II: BWZ22_06360.
Step 18: 3-Oxododecanoyl-[acp] <=> (3R)-3-Hydroxydodecanoyl-[acyl-carrier protein]. (3R)-3-Hydroxydodecanoyl-[acyl-carrier protein] + NADP+ <=> 3-Oxododecanoyl-[acp] + NADPH + H+ (R04964, EC 1.1.1.100). Catalysed by 3-oxoacyl-[acyl-carrier protein] reductase: BWZ22_12855, BWZ22_14575.
Step 19: (3R)-3-Hydroxydodecanoyl-[acyl-carrier protein] <=> trans-Dodec-2-enoyl-[acp]. (3R)-3-Hydroxydodecanoyl-[acyl-carrier protein] <=> trans-Dodec-2-enoyl-[acp] + H2O (R04965, EC 4.2.1.59). Catalysed by UDP-3-O-[3-hydroxymyristoyl] N-acetylglucosamine deacetylase / 3-hydroxyacyl-[acyl-carrier-protein] dehydratase: BWZ22_14600.
Step 20: trans-Dodec-2-enoyl-[acp] <=> Dodecanoyl-[acyl-carrier protein]. Dodecanoyl-[acyl-carrier protein] + NAD+ <=> trans-Dodec-2-enoyl-[acp] + NADH + H+ (R04724, EC 1.3.1.9). Catalysed by enoyl-[acyl-carrier protein] reductase I: BWZ22_00025; enoyl-[acyl-carrier protein] reductase II: BWZ22_00225. Alternatively: Dodecanoyl-[acyl-carrier protein] + NADP+ <=> trans-Dodec-2-enoyl-[acp] + NADPH + H+ (R04725, EC 1.3.1.10). Catalysed by enoyl-[acyl-carrier protein] reductase I: BWZ22_00025.
Step 21: Dodecanoyl-[acyl-carrier protein] + Malonyl-[acyl-carrier protein] => 3-Oxotetradecanoyl-[acp]. Dodecanoyl-[acyl-carrier protein] + Malonyl-[acyl-carrier protein] <=> 3-Oxotetradecanoyl-[acp] + CO2 + Acyl-carrier protein (R04726, EC 2.3.1.179). Catalysed by 3-oxoacyl-[acyl-carrier-protein] synthase II: BWZ22_06360.
Step 22: 3-Oxotetradecanoyl-[acp] <=> (3R)-3-Hydroxytetradecanoyl-[acyl-carrier protein]. (3R)-3-Hydroxytetradecanoyl-[acyl-carrier protein] + NADP+ <=> 3-Oxotetradecanoyl-[acp] + NADPH + H+ (R04566, EC 1.1.1.100). Catalysed by 3-oxoacyl-[acyl-carrier protein] reductase: BWZ22_12855, BWZ22_14575.
Step 23: (3R)-3-Hydroxytetradecanoyl-[acyl-carrier protein] <=> trans-Tetradec-2-enoyl-[acp]. (3R)-3-Hydroxytetradecanoyl-[acyl-carrier protein] <=> trans-Tetradec-2-enoyl-[acp] + H2O (R04568, EC 4.2.1.59). Catalysed by UDP-3-O-[3-hydroxymyristoyl] N-acetylglucosamine deacetylase / 3-hydroxyacyl-[acyl-carrier-protein] dehydratase: BWZ22_14600.
Step 24: trans-Tetradec-2-enoyl-[acp] <=> Tetradecanoyl-[acp]. Tetradecanoyl-[acp] + NAD+ <=> trans-Tetradec-2-enoyl-[acp] + NADH + H+ (R04966, EC 1.3.1.9). Catalysed by enoyl-[acyl-carrier protein] reductase I: BWZ22_00025; enoyl-[acyl-carrier protein] reductase II: BWZ22_00225. Alternatively: Tetradecanoyl-[acp] + NADP+ <=> trans-Tetradec-2-enoyl-[acp] + NADPH + H+ (R04967, EC 1.3.1.10). Catalysed by enoyl-[acyl-carrier protein] reductase I: BWZ22_00025.
Step 25: Tetradecanoyl-[acp] + Malonyl-[acyl-carrier protein] => 3-Oxohexadecanoyl-[acp]. Tetradecanoyl-[acp] + Malonyl-[acyl-carrier protein] <=> 3-Oxohexadecanoyl-[acp] + CO2 + Acyl-carrier protein (R04968, EC 2.3.1.179). Catalysed by 3-oxoacyl-[acyl-carrier-protein] synthase II: BWZ22_06360.
Step 26: 3-Oxohexadecanoyl-[acp] <=> (3R)-3-Hydroxypalmitoyl-[acyl-carrier protein]. (3R)-3-Hydroxypalmitoyl-[acyl-carrier protein] + NADP+ <=> 3-Oxohexadecanoyl-[acp] + NADPH + H+ (R04543, EC 1.1.1.100). Catalysed by 3-oxoacyl-[acyl-carrier protein] reductase: BWZ22_12855, BWZ22_14575.
Step 27: (3R)-3-Hydroxypalmitoyl-[acyl-carrier protein] <=> trans-Hexadec-2-enoyl-[acp]. (3R)-3-Hydroxypalmitoyl-[acyl-carrier protein] <=> trans-Hexadec-2-enoyl-[acp] + H2O (R04544, EC 4.2.1.59). Catalysed by UDP-3-O-[3-hydroxymyristoyl] N-acetylglucosamine deacetylase / 3-hydroxyacyl-[acyl-carrier-protein] dehydratase: BWZ22_14600.
Step 28: trans-Hexadec-2-enoyl-[acp] <=> Hexadecanoyl-[acp]. Hexadecanoyl-[acp] + NAD+ <=> trans-Hexadec-2-enoyl-[acp] + NADH + H+ (R04969, EC 1.3.1.9). Catalysed by enoyl-[acyl-carrier protein] reductase I: BWZ22_00025; enoyl-[acyl-carrier protein] reductase II: BWZ22_00225. Alternatively: Hexadecanoyl-[acp] + NADP+ <=> trans-Hexadec-2-enoyl-[acp] + NADPH + H+ (R04970, EC 1.3.1.10). Catalysed by enoyl-[acyl-carrier protein] reductase I: BWZ22_00025.

Fatty acid biosynthesis, initiation (module M00082, complete in this genome)
Step 1: Acetyl-CoA <=> Malonyl-CoA. ATP + Acetyl-CoA + HCO3- <=> ADP + Orthophosphate + Malonyl-CoA (R00742, EC 6.4.1.2). Catalysed by acetyl-CoA carboxylase, biotin carboxylase subunit: BWZ22_06580; acetyl-CoA carboxylase carboxyl transferase subunit alpha: BWZ22_00705; acetyl-CoA carboxylase carboxyl transferase subunit beta: BWZ22_11890; acetyl-CoA carboxylase biotin carboxyl carrier protein: BWZ22_06585.
Step 2: Malonyl-CoA => Malonyl-[acyl-carrier protein]. Malonyl-CoA + Acyl-carrier protein <=> CoA + Malonyl-[acyl-carrier protein] (R01626, EC 2.3.1.39). Catalysed by [acyl-carrier-protein] S-malonyltransferase: BWZ22_08715.
Step 3: From the substrate of step 1: Acetyl-CoA => Acetyl-[acyl-carrier protein]. Reaction R01624. No gene is listed for this step.
Step 4: Acetyl-[acyl-carrier protein] + Malonyl-[acyl-carrier protein] => Acetoacetyl-[acp]. Reaction R04355 (BWZ22_06360), as in step 1 of module M00083.
- Alternative to steps 3-4: Acetyl-CoA + Malonyl-[acyl-carrier protein] => Acetoacetyl-[acp]. Acetyl-CoA + Malonyl-[acyl-carrier protein] <=> Acetoacetyl-[acp] + CoA + CO2 (R10707, EC 2.3.1.180). Catalysed by 3-oxoacyl-[acyl-carrier-protein] synthase III: BWZ22_01760, BWZ22_03755, BWZ22_06590.

Further reactions
- Hexadecanoic acid => Palmitoyl-CoA. ATP + Hexadecanoic acid + CoA <=> AMP + Palmitoyl-CoA + Diphosphate (R01280, EC 6.2.1.3). Catalysed by long-chain-fatty-acid---CoA ligase: BWZ22_10965.
- Acyl-[acyl-carrier protein] + Malonyl-[acyl-carrier protein] => 3-Oxoacyl-[acyl-carrier protein]. Acyl-[acyl-carrier protein] + Malonyl-[acyl-carrier protein] <=> 3-Oxoacyl-[acyl-carrier protein] + CO2 + Acyl-carrier protein (R02768, EC 2.3.1.179). Catalysed by 3-oxoacyl-[acyl-carrier-protein] synthase II: BWZ22_06360.
- 3-Oxoacyl-[acyl-carrier protein] <=> (3R)-3-Hydroxyacyl-[acyl-carrier protein]. (3R)-3-Hydroxyacyl-[acyl-carrier protein] + NADP+ <=> 3-Oxoacyl-[acyl-carrier protein] + NADPH + H+ (R02767, EC 1.1.1.100). Catalysed by 3-oxoacyl-[acyl-carrier protein] reductase: BWZ22_12855, BWZ22_14575.
- (3R)-3-Hydroxyacyl-[acyl-carrier protein] <=> trans-2,3-Dehydroacyl-[acyl-carrier protein]. (3R)-3-Hydroxyacyl-[acyl-carrier protein] <=> trans-2,3-Dehydroacyl-[acyl-carrier protein] + H2O (R10208, EC 4.2.1.59). Catalysed by UDP-3-O-[3-hydroxymyristoyl] N-acetylglucosamine deacetylase / 3-hydroxyacyl-[acyl-carrier-protein] dehydratase: BWZ22_14600.
- trans-2,3-Dehydroacyl-[acyl-carrier protein] <=> Acyl-[acyl-carrier protein]. Acyl-[acyl-carrier protein] + NAD+ <=> trans-2,3-Dehydroacyl-[acyl-carrier protein] + NADH + H+ (R01403, EC 1.3.1.9). Catalysed by enoyl-[acyl-carrier protein] reductase I: BWZ22_00025; enoyl-[acyl-carrier protein] reductase II: BWZ22_00225.
- trans-2,3-Dehydroacyl-[acyl-carrier protein] <=> Acyl-[acyl-carrier protein]. Acyl-[acyl-carrier protein] + NADP+ <=> trans-2,3-Dehydroacyl-[acyl-carrier protein] + NADPH + H+ (R01404, EC 1.3.1.10). Catalysed by enoyl-[acyl-carrier protein] reductase I: BWZ22_00025.
- Hexadecanoyl-[acp] + Malonyl-[acyl-carrier protein] => 3-Oxostearoyl-[acp]. Hexadecanoyl-[acp] + Malonyl-[acyl-carrier protein] <=> 3-Oxostearoyl-[acp] + Acyl-carrier protein + CO2 (R07762, EC 2.3.1.179). Catalysed by 3-oxoacyl-[acyl-carrier-protein] synthase II: BWZ22_06360.
- 3-Oxostearoyl-[acp] <=> (3R)-3-Hydroxyoctadecanoyl-[acyl-carrier protein]. 3-Oxostearoyl-[acp] + NADPH + H+ <=> (3R)-3-Hydroxyoctadecanoyl-[acyl-carrier protein] + NADP+ (R07763, EC 1.1.1.100). Catalysed by 3-oxoacyl-[acyl-carrier protein] reductase: BWZ22_12855, BWZ22_14575.
- (2E)-Octadecenoyl-[acp] <=> Octadecanoyl-[acyl-carrier protein]. (2E)-Octadecenoyl-[acp] + NADH + H+ <=> Octadecanoyl-[acyl-carrier protein] + NAD+ (R07765, EC 1.3.1.9). Catalysed by enoyl-[acyl-carrier protein] reductase I: BWZ22_00025; enoyl-[acyl-carrier protein] reductase II: BWZ22_00225.
- Octadecanoyl-[acyl-carrier protein] => Oleoyl-[acyl-carrier protein]. Octadecanoyl-[acyl-carrier protein] + 2 Reduced ferredoxin + Oxygen + 2 H+ <=> Oleoyl-[acyl-carrier protein] + 2 Oxidized ferredoxin + 2 H2O (R03370, EC 1.14.19.2). Catalysed by acyl-[acyl-carrier protein] desaturase: BWZ22_07480.
- Hexadecanoyl-[acp] => Hexadecenoyl-[acyl-carrier protein]. Hexadecanoyl-[acp] + 2 Reduced ferredoxin + Oxygen + 2 H+ <=> Hexadecenoyl-[acyl-carrier protein] + 2 Oxidized ferredoxin + 2 H2O (R08161, EC 1.14.19.2). Catalysed by acyl-[acyl-carrier protein] desaturase: BWZ22_07480.
- Long-chain fatty acid => Long-chain acyl-CoA. ATP + Long-chain fatty acid + CoA <=> AMP + Diphosphate + Long-chain acyl-CoA (R00390, EC 6.2.1.3). Catalysed by long-chain-fatty-acid---CoA ligase: BWZ22_10965.

Other genes on the map
- BWZ22_06365: acyl carrier protein [K02078]
- BWZ22_14745: acyl carrier protein [K02078]

Modules complete in this genome
- beta-Oxidation, acyl-CoA synthesis (M00086)
- Fatty acid biosynthesis, initiation (M00082)
- Fatty acid biosynthesis, elongation (M00083)
